Organism: Carica papaya
Source: MapMan bin assignment (PLAZA 5.0)

Exocyst-associated SCD complex (4):
Cpa.g.sc13.18, Cpa.g.sc1309.1, Cpa.g.sc13.14, Cpa.g.sc117.12

Regulatory protein (3):
Cpa.g.sc27.100, Cpa.g.sc34.116, Cpa.g.c26180

Regulatory protein (1):
Cpa.g.sc6.195

MapMan bin: Vesicle trafficking > exocytic trafficking > exocytosis regulation
Identifier: 22.5.2
Parent bin: Vesicle trafficking > exocytic trafficking
Child terms with annotated genes: Vesicle trafficking > exocytic trafficking > exocytosis regulation > Exocyst-associated SCD complex (4); Vesicle trafficking > exocytic trafficking > exocytosis regulation > regulatory protein (SCAMP) (3); Vesicle trafficking > exocytic trafficking > exocytosis regulation > regulatory protein (NERD1) (1)
